Methionine and cysteine metabolism in Acetonema longum DSM 6540
Subsystem of AGORA2 Acetonema longum DSM 6540, a genome-scale metabolic model of Acetonema longum DSM 6540, version 2.01. It holds 18 reactions and 25 genes.

reaction | equation | compartment | EC | gene rule | PMID
AHC: Adenosylhomocysteinase | S-Adenosyl-L-homocysteine + Water <=> Adenosine + L-homocysteine | cytosol | 3.3.1.1 | ALO_RS18635 | -
AHSERL3: O-Acetyl-L-homoserine acetate-lyase | O-Acetyl-L-homoserine + Reduced thioredoxin + thiosulfate(2-) <=> Acetate + proton + L-homocysteine + Sulfite + Oxidized thioredoxin | cytosol | 2.5.1.49 | ALO_RS19815 or ALO_RS07040 | -
CYSS3r: cysteine synthase (Thiosulfate) | O-Acetyl-L-serine + Reduced thioredoxin + thiosulfate(2-) <=> Acetate + L-cysteine + proton + Sulfite + Oxidized thioredoxin | cytosol | 2.5.1.47 | ALO_RS06955 or ALO_RS19750 | -
CYSDS: Cysteine Desulfhydrase | L-cysteine + Water => Hydrogen sulfide + Ammonium + Pyruvate | cytosol | 4.4.1.1 | ALO_RS19820 or (ALO_RS10135 or ALO_RS07130 or ALO_RS07125) | -
AHSERL2: O-acetylhomoserine (thiol)-lyase | O-Acetyl-L-homoserine + Hydrogen sulfide => Acetate + proton + L-homocysteine | cytosol | 2.5.1.49 | ALO_RS07040 or ALO_RS19815 | -
METSr: 5-MethyltetrahydrofolateL-homocysteine S-methyltransferase | 5-Methyltetrahydrofolate + L-homocysteine <=> proton + L-methionine + 5,6,7,8-Tetrahydrofolate | cytosol | 2.1.1.13 | (ALO_RS01690 or ALO_RS14375 or ALO_RS14415 or ALO_RS01675 or ALO_RS08880 or ALO_RS01680 or ALO_RS14405 or ALO_RS14475) or ALO_RS08875 | -
METAT: Methionine Adenosyltransferase | ATP + Water + L-methionine => S-Adenosyl-L-methionine + hydrogenphosphate + Diphosphate | cytosol | 2.5.1.6 | ALO_RS13830 | -
METSOXR1r: L-methionine-S-oxide reductase, reversible | L-Methionine Sulfoxide + Reduced thioredoxin <=> Water + L-methionine + Oxidized thioredoxin | cytosol | 1.8.4.13, 1.8.4.14 | ALO_RS01260 | -
CYSS: cysteine synthase | O-Acetyl-L-serine + Hydrogen sulfide => Acetate + L-cysteine + proton | cytosol | 2.5.1.47 | ALO_RS06955 or ALO_RS19750 | -
METB1: O-Acetyl-L-homoserine succinate-lyase (adding cysteine) | O-Acetyl-L-homoserine + L-cysteine => Acetate + L-cystathionine + proton | cytosol | 2.5.1.48 | ALO_RS06965 | -
CYSTGL: Cystathionine G-Lyase | L-cystathionine + Water => 2-Oxobutanoate + L-cysteine + Ammonium | cytosol | 4.4.1.1 | ALO_RS19820 | -
SHSL1r: O-succinylhomoserine lyase reversible | L-cysteine + O-Succinyl-L-homoserine <=> L-cystathionine + proton + Succinate | cytosol | 4.2.99.9 | ALO_RS06965 | -
CYSTL: cystathionine b-lyase | L-cystathionine + Water => L-homocysteine + Ammonium + Pyruvate | cytosol | 4.4.1.8 | ALO_RS10135 or ALO_RS07130 or ALO_RS07125 | -
SHSL2: O-succinylhomoserine lyase (H2S), irreversible | Hydrogen sulfide + O-Succinyl-L-homoserine => proton + L-homocysteine + Succinate | cytosol | 4.2.99.9 | ALO_RS19815 or ALO_RS07040 | -
HSST: homoserine O-succinyltransferase | L-homoserine + Succinyl-CoA => Coenzyme A + O-Succinyl-L-homoserine | cytosol | 2.3.1.46 | ALO_RS07190 | -
SHSL4: O-succinylhomoserine lyase (elimination) | Water + O-Succinyl-L-homoserine => 2-Oxobutanoate + proton + Ammonium + Succinate | cytosol | - | ALO_RS06965 | -
SERATi: Serine acetyltransferase (EC 2.3.1.30) | Acetyl-CoA + L-serine => O-Acetyl-L-serine + Coenzyme A | cytosol | 2.3.1.30 | ALO_RS15670 | -
r0060: L-Serine Ammonia-Lyase Ec:4.3.1.17 | L-serine => Ammonium + Pyruvate | cytosol | 4.3.1.17 | ALO_RS15265 and ALO_RS15270 | -

Genes: ALO_RS18635, ALO_RS07040, ALO_RS19815, ALO_RS19820, ALO_RS10135, ALO_RS07130, ALO_RS07125, ALO_RS06955, ALO_RS19750, ALO_RS07190, ALO_RS13830, ALO_RS06965, ALO_RS01260, ALO_RS01690, ALO_RS14375, ALO_RS14415, ALO_RS01675, ALO_RS08880, ALO_RS01680, ALO_RS14405, ALO_RS14475, ALO_RS08875, ALO_RS15670, ALO_RS15265, ALO_RS15270